AMP biosynthesis via salvage pathway in Chlorocebus sabaeus

Class: Purine metabolism. Proteins placed by automatic annotation (unreviewed entries).

Sub-pathway: AMP from adenine
Step 1 of 1: adenine phosphoribosyltransferase (EC 2.4.2.7). Genes: ENSCSAG00000002893.1 (A0A0D9S2Q6)
  AMP + diphosphate = 5-phospho-alpha-D-ribose 1-diphosphate + adenine [RHEA:16609]

Sub-pathway: AMP from adenosine
Step 1 of 1: adenosine kinase (EC 2.7.1.20). Genes: ENSCSAG00000009045.1 (A0A0D9R9K8)
  adenosine + ATP = AMP + ADP + H(+) [RHEA:20824]
